A KEGG organism pathway
Organism: Falco peregrinus (peregrine falcon) (Eukaryotes > Animals > Birds > Falconiformes)
Derived from the reference map by orthology, which does not show that the pathway is active here.

## Reaction sequence 1 (genes listed for only part of it)
Step 1: 5-Phospho-alpha-D-ribose 1-diphosphate + L-Glutamine => 5-Phosphoribosylamine. 5-Phosphoribosylamine + Diphosphate + L-Glutamate <=> L-Glutamine + 5-Phospho-alpha-D-ribose 1-diphosphate + H2O (R01072, EC 2.4.2.14). Catalysed by amidophosphoribosyltransferase: PPAT (101919350).
Step 2: 5-Phosphoribosylamine => 5'-Phosphoribosylglycinamide. ATP + 5-Phosphoribosylamine + Glycine <=> ADP + Orthophosphate + 5'-Phosphoribosylglycinamide (R04144, EC 6.3.4.13). Catalysed by phosphoribosylamine--glycine ligase / phosphoribosylglycinamide formyltransferase / phosphoribosylformylglycinamidine cyclo-ligase: GART (101917332), 101920107.
Step 3: 5'-Phosphoribosylglycinamide => 5'-Phosphoribosyl-N-formylglycinamide. 10-Formyltetrahydrofolate + 5'-Phosphoribosylglycinamide <=> Tetrahydrofolate + 5'-Phosphoribosyl-N-formylglycinamide (R04325, EC 2.1.2.2). Catalysed by phosphoribosylamine--glycine ligase / phosphoribosylglycinamide formyltransferase / phosphoribosylformylglycinamidine cyclo-ligase: GART, 101920107.
Step 4: 5'-Phosphoribosyl-N-formylglycinamide => 2-(Formamido)-N1-(5'-phosphoribosyl)acetamidine. ATP + 5'-Phosphoribosyl-N-formylglycinamide + L-Glutamine + H2O <=> ADP + Orthophosphate + 2-(Formamido)-N1-(5'-phosphoribosyl)acetamidine + L-Glutamate (R04463, EC 6.3.5.3). Catalysed by phosphoribosylformylglycinamidine synthase: PFAS (101919814).
Step 5: 2-(Formamido)-N1-(5'-phosphoribosyl)acetamidine => Aminoimidazole ribotide. ATP + 2-(Formamido)-N1-(5'-phosphoribosyl)acetamidine <=> ADP + Orthophosphate + Aminoimidazole ribotide (R04208, EC 6.3.3.1). Catalysed by phosphoribosylamine--glycine ligase / phosphoribosylglycinamide formyltransferase / phosphoribosylformylglycinamidine cyclo-ligase: GART, 101920107.
Step 6: Aminoimidazole ribotide => 5-Carboxyamino-1-(5-phospho-D-ribosyl)imidazole. Reaction R07404. No gene is listed for this step.
Step 7: 5-Carboxyamino-1-(5-phospho-D-ribosyl)imidazole <=> 1-(5-Phospho-D-ribosyl)-5-amino-4-imidazolecarboxylate. Reaction R07405. No gene is listed for this step.
- Alternative to steps 6-7: Aminoimidazole ribotide <=> 1-(5-Phospho-D-ribosyl)-5-amino-4-imidazolecarboxylate. 1-(5-Phospho-D-ribosyl)-5-amino-4-imidazolecarboxylate <=> Aminoimidazole ribotide + CO2 (R04209, EC 4.1.1.21). Catalysed by phosphoribosylaminoimidazole carboxylase / phosphoribosylaminoimidazole-succinocarboxamide synthase: PAICS (101919014).
Step 8: 1-(5-Phospho-D-ribosyl)-5-amino-4-imidazolecarboxylate <=> 1-(5'-Phosphoribosyl)-5-amino-4-(N-succinocarboxamide)-imidazole. ATP + 1-(5-Phospho-D-ribosyl)-5-amino-4-imidazolecarboxylate + L-Aspartate <=> ADP + Orthophosphate + 1-(5'-Phosphoribosyl)-5-amino-4-(N-succinocarboxamide)-imidazole (R04591, EC 6.3.2.6). Catalysed by phosphoribosylaminoimidazole carboxylase / phosphoribosylaminoimidazole-succinocarboxamide synthase: PAICS.
Step 9: 1-(5'-Phosphoribosyl)-5-amino-4-(N-succinocarboxamide)-imidazole <=> 1-(5'-Phosphoribosyl)-5-amino-4-imidazolecarboxamide. 1-(5'-Phosphoribosyl)-5-amino-4-(N-succinocarboxamide)-imidazole <=> Fumarate + 1-(5'-Phosphoribosyl)-5-amino-4-imidazolecarboxamide (R04559, EC 4.3.2.2). Catalysed by adenylosuccinate lyase: ADSL (101917684).
Step 10: 1-(5'-Phosphoribosyl)-5-amino-4-imidazolecarboxamide => 1-(5'-Phosphoribosyl)-5-formamido-4-imidazolecarboxamide. 10-Formyltetrahydrofolate + 1-(5'-Phosphoribosyl)-5-amino-4-imidazolecarboxamide <=> Tetrahydrofolate + 1-(5'-Phosphoribosyl)-5-formamido-4-imidazolecarboxamide (R04560, EC 2.1.2.3). Catalysed by phosphoribosylaminoimidazolecarboxamide formyltransferase / IMP cyclohydrolase: ATIC (101911130).
Step 11: 1-(5'-Phosphoribosyl)-5-formamido-4-imidazolecarboxamide <=> IMP. IMP + H2O <=> 1-(5'-Phosphoribosyl)-5-formamido-4-imidazolecarboxamide (R01127, EC 3.5.4.10). Catalysed by phosphoribosylaminoimidazolecarboxamide formyltransferase / IMP cyclohydrolase: ATIC.

## Reaction sequence 2
Step 1: AMP => IMP. AMP + H2O <=> IMP + Ammonia (R00181, EC 3.5.4.6). Catalysed by AMP deaminase: AMPD2 (101918699), AMPD3 (101919011), AMPD1 (101921823).
Step 2: IMP => Inosine. IMP + H2O <=> Inosine + Orthophosphate (R01126, EC 3.1.3.5). Catalysed by 5'-nucleotidase: NT5C2 (101910711), NT5C (101915241), NT5M (101915245), 101917341, NT5DC4 (101921091), NT5C1A (101922314); 5'-nucleotidase: NT5E (101911162).
Step 3: From the substrate of step 1: AMP => Adenosine. AMP + H2O <=> Adenosine + Orthophosphate (R00183, EC 3.1.3.5). Catalysed by 5'-nucleotidase: NT5C2, NT5C, NT5M, 101917341, NT5DC4, NT5C1A; 5'-nucleotidase: NT5E.
Step 4: Adenosine => Inosine. Adenosine + H2O <=> Inosine + Ammonia (R01560, EC 3.5.4.4). Catalysed by adenosine deaminase: ADA (101915212); purine-nucleoside/S-methyl-5'-thioadenosine phosphorylase / adenosine deaminase: LACC1 (101919695); adenosine deaminase CECR1: ADA2 (101913882).
Step 5: Inosine <=> Hypoxanthine. Inosine + Orthophosphate <=> Hypoxanthine + alpha-D-Ribose 1-phosphate (R01863, EC 2.4.2.1). Catalysed by purine-nucleoside phosphorylase: PNP (101912998); purine-nucleoside/S-methyl-5'-thioadenosine phosphorylase / adenosine deaminase: LACC1.
Step 6: Hypoxanthine => Xanthine. Hypoxanthine + NAD+ + H2O <=> Xanthine + NADH + H+ (R01768, EC 1.17.1.4). Catalysed by xanthine dehydrogenase/oxidase: XDH (101918653). Alternatively: Hypoxanthine + Oxygen + H2O <=> Xanthine + Hydrogen peroxide (R01769, EC 1.17.3.2). Catalysed by xanthine dehydrogenase/oxidase: XDH.
Step 7: Xanthine => Urate. Xanthine + NAD+ + H2O <=> Urate + NADH + H+ (R02103, EC 1.17.1.4). Catalysed by xanthine dehydrogenase/oxidase: XDH. Alternatively: Xanthine + H2O + Oxygen <=> Urate + Hydrogen peroxide (R02107, EC 1.17.3.2). Catalysed by xanthine dehydrogenase/oxidase: XDH.

## Reaction sequence 3
Step 1: IMP => N6-(1,2-Dicarboxyethyl)-AMP. GTP + IMP + L-Aspartate <=> GDP + Orthophosphate + N6-(1,2-Dicarboxyethyl)-AMP (R01135, EC 6.3.4.4). Catalysed by adenylosuccinate synthase: ADSS1 (101911965), ADSS2 (101920159).
Step 2: N6-(1,2-Dicarboxyethyl)-AMP => AMP. N6-(1,2-Dicarboxyethyl)-AMP <=> Fumarate + AMP (R01083, EC 4.3.2.2). Catalysed by adenylosuccinate lyase: ADSL.
Step 3: AMP <=> ADP. ATP + AMP <=> 2 ADP (R00127, EC 2.7.4.3). Catalysed by adenylate kinase: AK7 (101917618), AK2 (101918119), AK1 (101919180), AK5 (101919314), AK8 (101923511), AK4 (101924011); adenylate kinase: AK6 (101912803); adenylate/nucleoside-diphosphate kinase: AK9 (101917432). Alternatively: Nucleoside triphosphate + AMP <=> NDP + ADP (R00333, EC 2.7.4.10). Catalysed by nucleoside-triphosphate--adenylate kinase: AK3 (101916720).
Step 4: ADP <=> ATP. ATP + NDP <=> ADP + Nucleoside triphosphate (R00331, EC 2.7.4.6). Catalysed by nucleoside-diphosphate kinase: NME7 (101910861), 101919052, NME3 (101920261), NME4 (101920912), 101923796, NME6 (106112858); adenylate/nucleoside-diphosphate kinase: AK9.

## Reaction sequence 4
Step 1: IMP => Xanthosine 5'-phosphate. IMP + NAD+ + H2O <=> Xanthosine 5'-phosphate + NADH + H+ (R01130, EC 1.1.1.205). Catalysed by IMP dehydrogenase: IMPDH1 (101921596), IMPDH2 (101923851).
Step 2: Xanthosine 5'-phosphate => GMP. ATP + Xanthosine 5'-phosphate + Ammonia <=> AMP + Diphosphate + GMP (R01230, EC 6.3.5.2). Catalysed by GMP synthase (glutamine-hydrolysing): GMPS (101913745). Alternatively: ATP + Xanthosine 5'-phosphate + L-Glutamine + H2O <=> AMP + Diphosphate + GMP + L-Glutamate (R01231, EC 6.3.5.2). Catalysed by GMP synthase (glutamine-hydrolysing): GMPS.
Step 3: GMP <=> GDP. ATP + GMP <=> ADP + GDP (R00332, EC 2.7.4.8). Catalysed by guanylate kinase: GUK1 (101924586).
Step 4: GDP <=> GTP. ATP + GDP <=> ADP + GTP (R00330, EC 2.7.4.6). Catalysed by nucleoside-diphosphate kinase: NME7, 101919052, NME3, NME4, 101923796, NME6; adenylate/nucleoside-diphosphate kinase: AK9.

## Reaction sequence 5
Step 1: GMP => Guanosine. GMP + H2O <=> Guanosine + Orthophosphate (R01227, EC 3.1.3.5). Catalysed by 5'-nucleotidase: NT5C2, NT5C, NT5M, 101917341, NT5DC4, NT5C1A; 5'-nucleotidase: NT5E.
Step 2: Guanosine <=> Guanine. Guanosine + Orthophosphate <=> Guanine + alpha-D-Ribose 1-phosphate (R02147, EC 2.4.2.1). Catalysed by purine-nucleoside phosphorylase: PNP; purine-nucleoside/S-methyl-5'-thioadenosine phosphorylase / adenosine deaminase: LACC1.
Step 3: Guanine => Xanthine. Guanine + H2O <=> Xanthine + Ammonia (R01676, EC 3.5.4.3). Catalysed by guanine deaminase: GDA (101911004).
Step 4: Xanthine => Urate. Reaction R02103 (XDH), as in step 7 of reaction sequence 2. Alternatively: Reaction R02107 (XDH), as in step 7 of reaction sequence 2.

## Reaction sequence 6
Step 1: ADP => dADP. dADP + Thioredoxin disulfide + H2O <=> Thioredoxin + ADP (R02017, EC 1.17.4.1). Catalysed by ribonucleoside-diphosphate reductase subunit M1: RRM1 (101915772); ribonucleoside-diphosphate reductase subunit M2: RRM2 (101924453), RRM2B (101924710).
Step 2: dADP <=> dATP. ATP + dADP <=> ADP + dATP (R01137, EC 2.7.4.6). Catalysed by nucleoside-diphosphate kinase: NME7, 101919052, NME3, NME4, 101923796, NME6; adenylate/nucleoside-diphosphate kinase: AK9.
Step 3: New starting compound: GDP => dGDP. dGDP + Thioredoxin disulfide + H2O <=> GDP + Thioredoxin (R02019, EC 1.17.4.1). Catalysed by ribonucleoside-diphosphate reductase subunit M1: RRM1; ribonucleoside-diphosphate reductase subunit M2: RRM2, RRM2B.
Step 4: dGDP <=> dGTP. ATP + dGDP <=> ADP + dGTP (R01857, EC 2.7.4.6). Catalysed by nucleoside-diphosphate kinase: NME7, 101919052, NME3, NME4, 101923796, NME6; adenylate/nucleoside-diphosphate kinase: AK9.
Step 5: New starting compound: CDP => dCDP. dCDP + Thioredoxin disulfide + H2O <=> Thioredoxin + CDP (R02024, EC 1.17.4.1). Catalysed by ribonucleoside-diphosphate reductase subunit M1: RRM1; ribonucleoside-diphosphate reductase subunit M2: RRM2, RRM2B.
Step 6: dCDP => dCTP. ATP + dCDP <=> ADP + dCTP (R02326, EC 2.7.4.6). Catalysed by nucleoside-diphosphate kinase: NME7, 101919052, NME3, NME4, 101923796, NME6; adenylate/nucleoside-diphosphate kinase: AK9.
Step 7: New starting compound: UDP => dUDP. dUDP + Thioredoxin disulfide + H2O <=> Thioredoxin + UDP (R02018, EC 1.17.4.1). Catalysed by ribonucleoside-diphosphate reductase subunit M1: RRM1; ribonucleoside-diphosphate reductase subunit M2: RRM2, RRM2B.
Step 8: dUDP => dUTP. ATP + dUDP <=> ADP + dUTP (R02331, EC 2.7.4.6). Catalysed by nucleoside-diphosphate kinase: NME7, 101919052, NME3, NME4, 101923796, NME6; adenylate/nucleoside-diphosphate kinase: AK9.

## Further reactions
- Urate => 5-Hydroxyisourate. Urate + Oxygen + H2O <=> 5-Hydroxyisourate + Hydrogen peroxide (R02106, EC 1.7.3.3). Catalysed by urate oxidase: 101917753.
- D-Ribose 5-phosphate => 5-Phospho-alpha-D-ribose 1-diphosphate. ATP + D-Ribose 5-phosphate <=> AMP + 5-Phospho-alpha-D-ribose 1-diphosphate (R01049, EC 2.7.6.1). Catalysed by ribose-phosphate pyrophosphokinase: PRPS1 (101912222), PRPS2 (101921820).
- 1-(5'-Phosphoribosyl)-5-amino-4-imidazolecarboxamide <=> 5-Amino-4-imidazolecarboxyamide. 1-(5'-Phosphoribosyl)-5-amino-4-imidazolecarboxamide + Diphosphate <=> 5-Amino-4-imidazolecarboxyamide + 5-Phospho-alpha-D-ribose 1-diphosphate (R04378, EC 2.4.2.7). Catalysed by adenine phosphoribosyltransferase: APRT (101923992).
- Hypoxanthine => IMP. IMP + Diphosphate <=> Hypoxanthine + 5-Phospho-alpha-D-ribose 1-diphosphate (R01132, EC 2.4.2.8). Catalysed by hypoxanthine phosphoribosyltransferase: 101916104, HPRT1 (101918264).
- Adenine <=> Deoxyadenosine. Deoxyadenosine + Orthophosphate <=> Adenine + 2-Deoxy-D-ribose 1-phosphate (R02557, EC 2.4.2.1). Catalysed by purine-nucleoside phosphorylase: PNP.
- Deoxyadenosine => dAMP. ATP + Deoxyadenosine <=> ADP + dAMP (R02089, EC 2.7.1.76). Catalysed by deoxycitidine/deoxyadenosine/deoxyguanosine kinase: DCK (101917700), 101920025.
- dAMP <=> dADP. ATP + dAMP <=> ADP + dADP (R01547, EC 2.7.4.3). Catalysed by adenylate kinase: AK7, AK2, AK1, AK5, AK8, AK4; adenylate kinase: AK6; adenylate/nucleoside-diphosphate kinase: AK9.
- dAMP <=> Deoxyadenosine. dAMP + H2O <=> Deoxyadenosine + Orthophosphate (R02088, EC 3.1.3.5, 3.1.3.89). Catalysed by 5'-nucleotidase: NT5C2, NT5C, NT5M, 101917341, NT5DC4, NT5C1A; 5'-deoxynucleotidase: HDDC2 (101918909); 5'-nucleotidase: NT5E.
- Deoxyadenosine => Deoxyinosine. Deoxyadenosine + H2O <=> Deoxyinosine + Ammonia (R02556, EC 3.5.4.4). Catalysed by adenosine deaminase: ADA; adenosine deaminase CECR1: ADA2.
- Deoxyinosine <=> Hypoxanthine. Deoxyinosine + Orthophosphate <=> Hypoxanthine + 2-Deoxy-D-ribose 1-phosphate (R02748, EC 2.4.2.1). Catalysed by purine-nucleoside phosphorylase: PNP.
- Adenine => 8-Hydroxyadenine. Adenine + NAD+ + H2O <=> 8-Hydroxyadenine + NADH + H+ (R12987, EC 1.17.1.4). Catalysed by xanthine dehydrogenase/oxidase: XDH.
- 8-Hydroxyadenine => 2,8-Dihydroxyadenine. 8-Hydroxyadenine + NAD+ + H2O <=> 2,8-Dihydroxyadenine + NADH + H+ (R12988, EC 1.17.1.4). Catalysed by xanthine dehydrogenase/oxidase: XDH.
- 8-Hydroxyadenine => 2,8-Dihydroxyadenine. 8-Hydroxyadenine + H2O + Oxygen <=> 2,8-Dihydroxyadenine + Hydrogen peroxide (R12990, EC 1.17.3.2). Catalysed by xanthine dehydrogenase/oxidase: XDH.
- Adenine => 8-Hydroxyadenine. Adenine + H2O + Oxygen <=> 8-Hydroxyadenine + Hydrogen peroxide (R12989, EC 1.17.3.2). Catalysed by xanthine dehydrogenase/oxidase: XDH.
- AMP <=> Adenine. AMP + Diphosphate <=> Adenine + 5-Phospho-alpha-D-ribose 1-diphosphate (R00190, EC 2.4.2.7). Catalysed by adenine phosphoribosyltransferase: APRT.
- Adenosine <=> AMP. ATP + Adenosine <=> ADP + AMP (R00185, EC 2.7.1.20). Catalysed by adenosine kinase: ADK (101914029).
- Adenosine <=> Adenine. Adenosine + Orthophosphate <=> Adenine + alpha-D-Ribose 1-phosphate (R01561, EC 2.4.2.1). Catalysed by purine-nucleoside phosphorylase: PNP; purine-nucleoside/S-methyl-5'-thioadenosine phosphorylase / adenosine deaminase: LACC1.
- Xanthine => Xanthosine 5'-phosphate. Xanthosine 5'-phosphate + Diphosphate <=> Xanthine + 5-Phospho-alpha-D-ribose 1-diphosphate (R02142, EC 2.4.2.8). Catalysed by hypoxanthine phosphoribosyltransferase: 101916104, HPRT1.
- Xanthosine 5'-phosphate => Xanthosine. Xanthosine 5'-phosphate + H2O <=> Xanthosine + Orthophosphate (R02719, EC 3.1.3.5). Catalysed by 5'-nucleotidase: NT5C2, NT5C, NT5M, 101917341, NT5DC4, NT5C1A; 5'-nucleotidase: NT5E.
- Xanthosine <=> Xanthine. Xanthosine + Orthophosphate <=> Xanthine + alpha-D-Ribose 1-phosphate (R02297, EC 2.4.2.1). Catalysed by purine-nucleoside phosphorylase: PNP.
- ADP => AMP. ADP + H2O <=> AMP + Orthophosphate (R00122, EC 3.6.1.5). Catalysed by apyrase: ENTPD3 (101912881), ENTPD1 (101915751), ENTPD8 (101918081), 101918258, ENTPD8 (101918437).
- P1,P4-Bis(5'-adenosyl)tetraphosphate => ATP. P1,P4-Bis(5'-adenosyl)tetraphosphate + H2O <=> ATP + AMP (R00184, EC 3.6.1.17). Catalysed by bis(5'-nucleosidyl)-tetraphosphatase: NUDT2 (101924519).
- ATP => ADP. ATP + H2O <=> ADP + Orthophosphate (R00086, EC 3.6.1.15, 3.6.1.5, 3.6.1.-). Catalysed by adenosinetriphosphatase: ENTPD2 (101912487); apyrase: ENTPD3, ENTPD1, ENTPD8, 101918258; nucleoside-triphosphatase: NTPCR (101915161).
- ATP => AMP. ATP + H2O <=> AMP + Diphosphate (R00087, EC 3.6.1.9). Catalysed by ectonucleotide pyrophosphatase/phosphodiesterase family member 1/3: ENPP3 (101922223), ENPP1 (101923444).
- ATP => 3',5'-Cyclic AMP. ATP <=> 3',5'-Cyclic AMP + Diphosphate (R00089, EC 4.6.1.1). Catalysed by adenylate cyclase 1: ADCY1 (101914769); adenylate cyclase 2: ADCY2 (101911647); adenylate cyclase 3: ADCY3 (101921567); adenylate cyclase 5: ADCY5 (101922323); adenylate cyclase 6: ADCY6 (101916278); adenylate cyclase 7: ADCY7 (101914615); adenylate cyclase 8: ADCY8 (101921528); adenylate cyclase 9: ADCY9 (101921768).
- 3',5'-Cyclic AMP => AMP. 3',5'-Cyclic AMP + H2O <=> AMP (R00191, EC 3.1.4.17, 3.1.4.53). Catalysed by cAMP-specific phosphodiesterase 4: PDE4C (101912072), PDE4B (101922748), PDE4D (101924906); cGMP-inhibited 3',5'-cyclic phosphodiesterase B: PDE3B (101919766); dual 3',5'-cyclic-AMP and -GMP phosphodiesterase 11: PDE11A (101914873); calcium/calmodulin-dependent 3',5'-cyclic nucleotide phosphodiesterase: 101912141, PDE1C (101920115), PDE1A (101922950), PDE1B (101924256); cGMP-dependent 3',5'-cyclic phosphodiesterase: PDE2A (101919227); high affinity cAMP-specific 3',5'-cyclic phosphodiesterase 7: PDE7B (101910386), PDE7A (101919523); high affinity cAMP-specific and IBMX-insensitive 3',5'-cyclic phosphodiesterase 8: PDE8B (101917094), PDE8A (101924185); cAMP and cAMP-inhibited cGMP 3',5'-cyclic phosphodiesterase 10: PDE10A (101921263); cGMP-inhibited 3',5'-cyclic phosphodiesterase A: PDE3A (101921230).
- GMP => IMP. IMP + Ammonia + NADP+ <=> GMP + NADPH + H+ (R01134, EC 1.7.1.7). Catalysed by GMP reductase: GMPR (101910469).
- Guanine => GMP. GMP + Diphosphate <=> Guanine + 5-Phospho-alpha-D-ribose 1-diphosphate (R01229, EC 2.4.2.8). Catalysed by hypoxanthine phosphoribosyltransferase: 101916104, HPRT1.
- GDP => GMP. GDP + H2O <=> GMP + Orthophosphate (R00328, EC 3.6.1.5, 3.6.1.6). Catalysed by apyrase: ENTPD3, ENTPD1, ENTPD8, 101918258; ectonucleoside triphosphate diphosphohydrolase 5/6: ENTPD5 (101911075), ENTPD6 (101920667); soluble calcium-activated nucleotidase 1: CANT1 (101912651); ectonucleoside triphosphate diphosphohydrolase 4: ENTPD4 (101910519).
- dGTP => dGMP. dGTP + H2O <=> dGMP + Diphosphate (R01855, EC 3.6.1.-). Catalysed by XTP/dITP diphosphohydrolase: ITPA (101911294).
- dGMP <=> Deoxyguanosine. dGMP + H2O <=> Deoxyguanosine + Orthophosphate (R01968, EC 3.1.3.5, 3.1.3.89). Catalysed by 5'-nucleotidase: NT5C2, NT5C, NT5M, 101917341, NT5DC4, NT5C1A; 5'-deoxynucleotidase: HDDC2; 5'-nucleotidase: NT5E.
- Deoxyguanosine <=> dGMP. ATP + Deoxyguanosine <=> ADP + dGMP (R01967, EC 2.7.1.113). Catalysed by deoxycitidine/deoxyadenosine/deoxyguanosine kinase: DCK, 101920025; deoxyguanosine kinase: DGUOK (101913424).
- dGMP <=> dGDP. ATP + dGMP <=> ADP + dGDP (R02090, EC 2.7.4.8). Catalysed by guanylate kinase: GUK1.
- N6-Succino-2-amino-2'-deoxyadenylate => dZMP. N6-Succino-2-amino-2'-deoxyadenylate <=> dZMP + Fumarate (R12851, EC 4.3.2.2). Catalysed by adenylosuccinate lyase: ADSL.
- dZMP => dZDP. dZMP + ATP <=> dZDP + ADP (R12852, EC 2.7.4.8). Catalysed by guanylate kinase: GUK1.
- dZDP => dZTP. dZDP + ATP <=> dZTP + ADP (R12853, EC 2.7.4.6). Catalysed by nucleoside-diphosphate kinase: NME7, 101919052, NME3, NME4, 101923796, NME6.
- Deoxyguanosine <=> Guanine. Deoxyguanosine + Orthophosphate <=> Guanine + 2-Deoxy-D-ribose 1-phosphate (R01969, EC 2.4.2.1). Catalysed by purine-nucleoside phosphorylase: PNP.
- GTP => GDP. GTP + H2O <=> GDP + Orthophosphate (R00335, EC 3.6.1.5). Catalysed by apyrase: ENTPD3, ENTPD1, ENTPD8, 101918258.
- GTP => GMP. GTP + H2O <=> GMP + Diphosphate (R00426, EC 3.6.1.9). Catalysed by ectonucleotide pyrophosphatase/phosphodiesterase family member 1/3: ENPP3, ENPP1.
- Guanosine 3'-diphosphate 5'-triphosphate <=> Guanosine 3',5'-bis(diphosphate). Guanosine 3'-diphosphate 5'-triphosphate + H2O <=> Guanosine 3',5'-bis(diphosphate) + Orthophosphate (R03409, EC 3.6.1.11). Catalysed by exopolyphosphatase: PRUNE1 (101920209).
- GTP => 3',5'-Cyclic GMP. GTP <=> 3',5'-Cyclic GMP + Diphosphate (R00434, EC 4.6.1.1, 4.6.1.2). Catalysed by adenylate cyclase 1: ADCY1; adenylate cyclase 2: ADCY2; adenylate cyclase 3: ADCY3; adenylate cyclase 5: ADCY5; adenylate cyclase 6: ADCY6; adenylate cyclase 7: ADCY7; adenylate cyclase 8: ADCY8; adenylate cyclase 9: ADCY9; guanylate cyclase soluble subunit alpha: GUCY1A2 (101914436), GUCY1A1 (101922339); guanylate cyclase soluble subunit beta: GUCY1B1 (101915374), 101920979; heat-stable enterotoxin receptor: GUCY2C (101913205); guanylate cyclase 2D/E: 101916520; guanylate cyclase 2F: GUCY2F (101924821); atrial natriuretic peptide receptor 2: NPR2 (101916740), 101920659.
- 3',5'-Cyclic GMP => GMP. 3',5'-Cyclic GMP + H2O <=> GMP (R01234, EC 3.1.4.17, 3.1.4.35). Catalysed by cGMP-inhibited 3',5'-cyclic phosphodiesterase B: PDE3B; dual 3',5'-cyclic-AMP and -GMP phosphodiesterase 11: PDE11A; calcium/calmodulin-dependent 3',5'-cyclic nucleotide phosphodiesterase: 101912141, PDE1C, PDE1A, PDE1B; rod cGMP-specific 3',5'-cyclic phosphodiesterase subunit beta: PDE6B (101922995); cone cGMP-specific 3',5'-cyclic phosphodiesterase subunit alpha': PDE6C (101917170); retinal rod rhodopsin-sensitive cGMP 3',5'-cyclic phosphodiesterase subunit delta: PDE6D (101920182); retinal rod rhodopsin-sensitive cGMP 3',5'-cyclic phosphodiesterase subunit gamma: PDE6G (101920243); retinal cone rhodopsin-sensitive cGMP 3',5'-cyclic phosphodiesterase subunit gamma: PDE6H (101922659); high affinity cGMP-specific 3',5'-cyclic phosphodiesterase 9: PDE9A (101912012); cGMP-specific 3',5'-cyclic phosphodiesterase: PDE5A (101916619); cGMP-dependent 3',5'-cyclic phosphodiesterase: PDE2A; cAMP and cAMP-inhibited cGMP 3',5'-cyclic phosphodiesterase 10: PDE10A; cGMP-inhibited 3',5'-cyclic phosphodiesterase A: PDE3A.
- GTP => P1,P4-Bis(5'-guanosyl) tetraphosphate. P1,P4-Bis(5'-guanosyl) tetraphosphate + H2O <=> GTP + GMP (R01232, EC 3.6.1.17). Catalysed by bis(5'-nucleosidyl)-tetraphosphatase: NUDT2.
- P1,P3-Bis(5'-adenosyl) triphosphate => ADP. P1,P3-Bis(5'-adenosyl) triphosphate + H2O <=> ADP + AMP (R00187, EC 3.6.1.29). Catalysed by bis(5'-adenosyl)-triphosphatase: FHIT (101910385); ectonucleotide pyrophosphatase/phosphodiesterase family member 4: ENPP4 (101916372).
- ITP => IDP. ITP + H2O <=> IDP + Orthophosphate (R00719, EC 3.6.1.5). Catalysed by apyrase: ENTPD3, ENTPD1, ENTPD8, 101918258.
- IDP <=> ITP. ATP + IDP <=> ADP + ITP (R00722, EC 2.7.4.6). Catalysed by nucleoside-diphosphate kinase: NME7, 101919052, NME3, NME4, 101923796, NME6; adenylate/nucleoside-diphosphate kinase: AK9.
- ITP => IMP. ITP + H2O <=> IMP + Diphosphate (R00720, EC 3.6.1.66). Catalysed by XTP/dITP diphosphohydrolase: ITPA.
- IDP => IMP. IDP + H2O <=> IMP + Orthophosphate (R00961, EC 3.6.1.5, 3.6.1.6). Catalysed by apyrase: ENTPD3, ENTPD1, ENTPD8, 101918258; ectonucleoside triphosphate diphosphohydrolase 5/6: ENTPD5, ENTPD6; soluble calcium-activated nucleotidase 1: CANT1; ectonucleoside triphosphate diphosphohydrolase 4: ENTPD4.
- ADP-ribose => D-Ribose 5-phosphate. ADP-ribose + H2O <=> AMP + D-Ribose 5-phosphate (R01054, EC 3.6.1.13, 3.6.1.53). Catalysed by manganese-dependent ADP-ribose/CDP-alcohol diphosphatase: ADPRM (101917811); ADP-ribose diphosphatase / 8-oxo-dGDP phosphatase / ADP-D-ribose pyrophosphorylase: NUDT5 (101911346); ADP-ribose diphosphatase: NUDT9 (101916625).
- alpha-D-Ribose 1-phosphate <=> D-Ribose 5-phosphate (R01057, EC 5.4.2.2, 5.4.2.7). Catalysed by phosphoglucomutase: PGM1 (101921236); phosphoglucomutase / phosphopentomutase: PGM2 (101915117).
- P1,P4-Bis(5'-xanthosyl) tetraphosphate => XTP. P1,P4-Bis(5'-xanthosyl) tetraphosphate + H2O <=> XTP + Xanthosine 5'-phosphate (R02805, EC 3.6.1.17). Catalysed by bis(5'-nucleosidyl)-tetraphosphatase: NUDT2.
- XTP => Xanthosine 5'-phosphate. XTP + H2O <=> Xanthosine 5'-phosphate + Diphosphate (R02720, EC 3.6.1.66). Catalysed by XTP/dITP diphosphohydrolase: ITPA.
- dIDP <=> dITP. ATP + dIDP <=> ADP + dITP (R03530, EC 2.7.4.6). Catalysed by nucleoside-diphosphate kinase: NME7, 101919052, NME3, NME4, 101923796, NME6; adenylate/nucleoside-diphosphate kinase: AK9.
- dITP => 2'-Deoxyinosine 5'-phosphate. dITP + H2O <=> 2'-Deoxyinosine 5'-phosphate + Diphosphate (R03531, EC 3.6.1.66). Catalysed by XTP/dITP diphosphohydrolase: ITPA.
- Sulfate => Adenylyl sulfate. ATP + Sulfate <=> Diphosphate + Adenylyl sulfate (R00529, EC 2.7.7.4). Catalysed by 3'-phosphoadenosine 5'-phosphosulfate synthase: PAPSS1 (101912509), PAPSS2 (101915643).
- Adenylyl sulfate => 3'-Phosphoadenylyl sulfate. ATP + Adenylyl sulfate <=> ADP + 3'-Phosphoadenylyl sulfate (R00509, EC 2.7.1.25). Catalysed by 3'-phosphoadenosine 5'-phosphosulfate synthase: PAPSS1, PAPSS2.

This pathway is Purine metabolism - Falco peregrinus (peregrine falcon).
KEGG pathway fpg00230
Class: Metabolism > Nucleotide metabolism

## Modules complete in this genome
- De novo purine biosynthesis, PRPP + glutamine => IMP (M00048)
- Adenine ribonucleotide biosynthesis, IMP => ADP,ATP (M00049)
- Guanine ribonucleotide biosynthesis, IMP => GDP,GTP (M00050)
- Deoxyribonucleotide biosynthesis, ADP/GDP/CDP/UDP => dATP/dGTP/dCTP/dUTP (M00053)
- PRPP biosynthesis, ribose-5P => PRPP (M00005)
- Guanine ribonucleotide degradation, GMP => Urate (M00959)
- Adenine ribonucleotide degradation, AMP => Urate (M00958)
